Valine, leucine and isoleucine degradation in unclassified Blautia (metagenomic species pangenome msp_0933)
Subsystem of Gut microbiome atlas model msp_0933, a genome-scale metabolic model of unclassified Blautia (metagenomic species pangenome msp_0933). It holds 5 reactions.
The model file names no subsystems; reactions are grouped by the subsystem or pathway that their identifiers have in BiGG, VMH, KEGG or MetaCyc, so a group may be only a fragment of its pathway.

1. L-Leucine:2-oxoglutarate aminotransferase (rxn00806), EC 2.6.1.42, 2.6.1.6, 2.6.1.67
   2-Oxoglutarate + L-Leucine <=> L-Glutamate + 4MOP  (cytosol)

2. L-Valine:2-oxoglutarate aminotransferase (rxn00903), EC 2.6.1.42, 2.6.1.6
   2-Oxoglutarate + L-Valine <=> L-Glutamate + 3-Methyl-2-oxobutanoate  (cytosol)

3. L-Isoleucine:2-oxoglutarate aminotransferase (rxn01575), EC 2.6.1.42
   2-Oxoglutarate + L-Isoleucine <=> L-Glutamate + 3MOP  (cytosol)

4. Propanoyl-CoA:carbon-dioxide ligase (ADP-forming) (rxn01355), EC 6.4.1.3
   ATP + Propionyl-CoA + H2CO3 => ADP + Phosphate + H+ + D-methylmalonyl-CoA  (cytosol)

5. (S)-Methylmalonate semialdehyde:NAD+ oxidoreductase (rxn02729), EC 1.2.1.3
   H2O + NAD + 3-Oxo-2-methylpropanoate => NADH + 2 H+ + Methylmalonate  (cytosol)